Organism: Spirodela polyrhiza
Source: MapMan bin assignment (MapMan store resource 545)

Subgroup 1 (1):
spipo1g0047200

Subgroup 2 (2):
spipo11g0030700, spipo16g0024500

Subgroup 3 (2):
spipo11g0056000, spipo23g0015000

Subgroup 4 (1):
spipo1g0015200

MapMan bin: Protein modification > lipidation > Cys-linked S-acylation > group-B protein S-acyltransferase activities
Identifier: 18.3.3.2
Parent bin: Protein modification > lipidation > Cys-linked S-acylation
Child terms with annotated genes: Protein modification > lipidation > Cys-linked S-acylation > group-B protein S-acyltransferase activities > protein S-acyltransferase (PAT11) (1); Protein modification > lipidation > Cys-linked S-acylation > group-B protein S-acyltransferase activities > protein S-acyltransferase (PAT12-14) (2); Protein modification > lipidation > Cys-linked S-acylation > group-B protein S-acyltransferase activities > protein S-acyltransferase (PAT15/16) (2); Protein modification > lipidation > Cys-linked S-acylation > group-B protein S-acyltransferase activities > protein S-acyltransferase (1)
